Chorismate biosynthesis in Serinicoccus chungangensis

Class: Metabolic intermediate biosynthesis. Proteins placed by automatic annotation (unreviewed entries).

Sub-pathway: chorismate from D-erythrose 4-phosphate and phosphoenolpyruvate
Step 1 of 7: 3-deoxy-7-phosphoheptulonate synthase (EC 2.5.1.54). Genes: AVL62_01605 (A0A0W8I6A5)
  D-erythrose 4-phosphate + phosphoenolpyruvate + H2O = 7-phospho-2-dehydro-3-deoxy-D-arabino-heptonate + phosphate [RHEA:14717]
Step 2 of 7: 3-dehydroquinate synthase (EC 4.2.3.4). Genes: aroB (AVL62_03180, A0A0W8I740)
  7-phospho-2-dehydro-3-deoxy-D-arabino-heptonate = 3-dehydroquinate + phosphate [RHEA:21968]
Step 3 of 7: 3-dehydroquinate dehydratase (EC 4.2.1.10). Genes: aroQ (AVL62_01495, A0A0W8I5I8)
  3-dehydroquinate = 3-dehydroshikimate + H2O [RHEA:21096]
Step 5 of 7: shikimate kinase (EC 2.7.1.71). Genes: aroK (AVL62_03175, A0A0W8I6L6)
  shikimate + ATP = 3-phosphoshikimate + ADP + H(+) [RHEA:13121]
Step 6 of 7: 3-phosphoshikimate 1-carboxyvinyltransferase (EC 2.5.1.19). Genes: aroA (AVL62_06760, A0A0W8IHF5)
  3-phosphoshikimate + phosphoenolpyruvate = 5-O-(1-carboxyvinyl)-3-phosphoshikimate + phosphate [RHEA:21256]
Step 7 of 7: chorismate synthase (EC 4.2.3.5). Genes: aroC (AVL62_03170, A0A0W8I6R1)
  5-O-(1-carboxyvinyl)-3-phosphoshikimate = chorismate + phosphate [RHEA:21020]
